Galr2
Organism: Mus musculus (translated from human by orthology)
Evidence: text mining, prediction, high-throughput screens or automatic expansion of pathway diagrams; not curated as such by hand
Identifier: O88854
Protein name: Galanin receptor type 2

Text-mined or predicted regulation:
Transcription factors without a cited paper, each regulates transcription of Galr2: Cebpa, Ctcf [PAZAR, DoRothEA confidence D]